EMBL GEMs Chryseobacterium bovis DSM 19482: Exchange and demand reactions
Organism: Chryseobacterium bovis DSM 19482
141 reactions.

Boundary reactions, extracellular space, both ways: D-Glucose; H2O; 1,4-alpha-D-glucan; H+; 2-Phosphoglycolate; L-Leucine; 3-Oxoadipate; 4-Hydroxybenzaldehyde; 4-Hydroxy-benzyl alcohol; 4-Hydroxybenzoate; Chloride; L-Arabinose; L Arabinitol; Acetaldehyde; Acetate; Phosphate; Adenosine; Inosine; Ammonium; 2-Oxoglutarate; L-Malate; L-Asparagine; L-Cysteine; L-Glutamine; L-Arginine; Allantoin; Maltose; Amylose (n=300 repeat units, alpha-1,4-glc); N-Acetyl-D-glucosamine(anhydrous)N-Acetylmuramic acid; Fe3+; L-Lysine; Ornithine; L-Aspartate; L-Phenylalanine; Arsenite; Arsenate; Potassium; Methanol; Butyrate (n-C4:0); Benzoate; Calcium; Citrate; Magnesium; Mn2+; Co2+; Zinc; Succinate; Formate; Oxalate; CO2; Cu2+; Cu+; O2; L-Glutamate; Cytidine; Diacetyl; Deoxyadenosine; Deoxyinosine; DAMP; Decanoate (n-C10:0); DCMP; Deoxycytidine; DGMP; Deoxyguanosine; 2-3-dihydroxybenzoylserine trimer-Fe-III; DIMP; Deoxyribose; DUMP; Deoxyuridine; Phosphoethanolamine KDO(2)-lipid (A); Hexadecenoate (n-C16:1); Ethanolamine; Ethanol; H2; Fe2+; Enterochelin; Fe-enterobactin; Fumarate; Sn-Glycero-3-phosphoethanolamine; D-Galactose; Galactitol; Reduced glutathione; D-Gluconate; D-Glucuronate; Glycogen (n=1500 repeat units) (glc alpha 1,4/6 glc); Glycerol; GMP; Guanosine; Oxidized glutathione; Hydrogen peroxide; Guanine; Hydrogen sulfide; Protoheme; 4-Hydroxyphenylacetate; Hypoxanthine; Hexanoate (n-C6:0); Taurine; Isobutyrate; L-Isoleucine; Myo-Inositol; KDO(2)-lipid IV(A); Lactose; L-alanine-L-glutamate; Laminaribiose; Laminarin (n=30 repeat units, beta -1,3 glc); D-Malate; Maltoheptaose; Undecaprenyl diphosphate; Nitrous oxide; Nitrite; Nitrate; Nitric oxide; Uridine; Oxaloacetate; Undecaprenyl diphosphate galactose-rhamnose-mannose-abequose-acetyl; Octanoate (n-C8:0); Orotate; Propionate (n-C3:0); L-Prolinylglycine; Putrescine; Pyridoxine; Pyruvate; UDPglucose; Sulfate; L-Valine; Raffinose; Spermidine; UDPgalactose; Shikimate; Sulfite; Sulfur; Thiamin; Thymidine; Thymine; Toluene; Trehalose; Thiosulfate; Undecaprenyl phosphate; Xanthosine.
Boundary reactions, cytosol, leaves the system: 5'-deoxyribose; Lipoate (protein bound).